Organism: Actinidia chinensis
Source: MapMan bin assignment (PLAZA 5.0)

Copper-containing amine oxidase (6):
Actinidia27168 Actinidia14458 Actinidia40185 Actinidia36966 Actinidia14460 Actinidia08497

FAD-dependent oxidase activities (6):
Actinidia17155, Actinidia11103, Actinidia31083, Actinidia29901, Actinidia11003, Actinidia19411

MapMan bin: Polyamine metabolism > polyamine degradation
Identifier: 8.5
Parent bin: Polyamine metabolism
Child terms with annotated genes: Polyamine metabolism > polyamine degradation > copper-containing amine oxidase (CuAO) (6); Polyamine metabolism > polyamine degradation > FAD-dependent polyamine oxidase activities (6)
